Organism: Coprothermobacter proteolyticus DSM 5265. Proteins placed by automatic annotation (unreviewed entries).

Member: ribonucleoside-diphosphate reductase (EC 1.17.4.1). Genes: COPRO5265_0509 (B5Y7X0)
  a 2'-deoxyribonucleoside 5'-diphosphate + [thioredoxin]-disulfide + H2O = a ribonucleoside 5'-diphosphate + [thioredoxin]-dithiol [RHEA:23252]

Pathway: DNA replication (genetic information processing) in Coprothermobacter proteolyticus DSM 5265.
